Arginine biosynthesis in Halioglobus maricola IMCC14385

Genome GCF_009388985.1 (Gammaproteobacteria); 11 of 12 orthologous groups present.

- ArgA, N-acetylglutamate synthase (COG1246; EC 2.3.1.1): EY643_RS00270 (WP_152660318.1, 434 aa), EY643_RS09195 (WP_152661926.1, 146 aa)
  L-glutamate + acetyl-CoA = N-acetyl-L-glutamate + CoA + H(+)
- ArgJ, Glutamate N-acetyltransferase (ornithine transacetylase) (COG1364; EC 2.3.1.1;EC 2.3.1.35): EY643_RS04665 (WP_152661097.1, 408 aa)
  L-glutamate + acetyl-CoA = N-acetyl-L-glutamate + CoA + H(+); N(2)-acetyl-L-ornithine + L-glutamate = N-acetyl-L-glutamate + L-ornithine
- ArgB, N-acetylglutamate kinase (COG0548; EC 2.7.2.8): EY643_RS00270 (WP_152660318.1, 434 aa), EY643_RS19225 (WP_153240776.1, 300 aa)
  N-acetyl-L-glutamate + ATP = N-acetyl-L-glutamyl 5-phosphate + ADP
- ArgC, N-acetyl-gamma-glutamylphosphate reductase (COG0002; EC 1.2.1.38): EY643_RS01950 (WP_152660628.1, 343 aa)
  N-acetyl-L-glutamate 5-semialdehyde + phosphate + NADP(+) = N-acetyl-L-glutamyl 5-phosphate + NADPH + H(+)
- ArgD, Acetylornithine aminotransferase (COG4992; EC 2.6.1.11;EC 2.6.1.17): EY643_RS15485 (WP_153240081.1, 387 aa)
  N(2)-acetyl-L-ornithine + 2-oxoglutarate = N-acetyl-L-glutamate 5-semialdehyde + L-glutamate; N-succinyl-(2S,6S)-2,6-diaminopimelate + 2-oxoglutarate = (S)-2-succinylamino-6-oxoheptanedioate + L-glutamate
- ArgE, Acetylornithine deacetylase (COG0624; EC 3.5.1.16): EY643_RS00275 (WP_152660319.1, 383 aa), EY643_RS04335 (WP_152661036.1, 377 aa), EY643_RS09040 (WP_170287340.1, 459 aa)
  N(2)-acetyl-L-ornithine + H2O = L-ornithine + acetate
- CarA, Carbamoylphosphate synthase small subunit (COG0505; EC 6.3.5.5): EY643_RS03465 (WP_152660890.1, 379 aa)
  hydrogencarbonate + L-glutamine + 2 ATP + H2O = carbamoyl phosphate + L-glutamate + 2 ADP + phosphate + 2 H(+)
- CarB, Carbamoylphosphate synthase large subunit (COG0458; EC 6.3.5.5): EY643_RS03470 (WP_152660891.1, 1072 aa)
  hydrogencarbonate + L-glutamine + 2 ATP + H2O = carbamoyl phosphate + L-glutamate + 2 ADP + phosphate + 2 H(+)
- ArgF, Ornithine carbamoyltransferase (COG0078; EC 2.1.3.3): EY643_RS15490 (WP_153240082.1, 304 aa)
  carbamoyl phosphate + L-ornithine = L-citrulline + phosphate + H(+)
- ArgG, Argininosuccinate synthase (COG0137; EC 6.3.4.5): EY643_RS16270 (WP_240732740.1, 406 aa)
  L-citrulline + L-aspartate + ATP = 2-(N(omega)-L-arginino)succinate + AMP + diphosphate + H(+)
- ArgH, Argininosuccinate lyase (COG0165; EC 4.3.2.1): EY643_RS16490 (WP_153240258.1, 465 aa)
  2-(N(omega)-L-arginino)succinate = fumarate + L-arginine
Not found in this genome: ArgD (COG0160)
